Pentose phosphate pathway - Arthrobacter alpinus A3
KEGG pathway arw00030
Organism: Arthrobacter alpinus A3 (Prokaryotes > Bacteria > Actinomycetota > Arthrobacter)
The steps and any description are KEGG's general ones. This genome's genes are matched to them by orthology.
Class: Metabolism > Carbohydrate metabolism

The pentose phosphate pathway is a process of glucose turnover that produces NADPH as reducing equivalents and pentoses as essential parts of nucleotides. There are two different phases in the pathway. One is irreversible oxidative phase in which glucose-6P is converted to ribulose-5P by oxidative decarboxylation, and NADPH is generated. The other is reversible non-oxidative phase in which phosphorylated sugars are interconverted to generate xylulose-5P, ribulose-5P, and ribose-5P. Phosphoribosyl pyrophosphate (PRPP) formed from ribose-5P is an activated compound used in the biosynthesis of histidine and purine/pyrimidine nucleotides. This pathway map also shows the Entner-Doudoroff pathway where 6-P-gluconate is dehydrated and then cleaved into pyruvate and glyceraldehyde-3P.

Pentose phosphate pathway (Pentose phosphate cycle) (module M00004, complete in this genome)
1. beta-D-Glucose 6-phosphate => D-Glucono-1,5-lactone 6-phosphate. beta-D-Glucose 6-phosphate + NADP+ <=> D-Glucono-1,5-lactone 6-phosphate + NADPH + H+ (R02736, EC 1.1.1.363, 1.1.1.49). Catalysed by glucose-6-phosphate 1-dehydrogenase: MB46_05090, MB46_09620. Alternatively: beta-D-Glucose 6-phosphate + NAD+ <=> D-Glucono-1,5-lactone 6-phosphate + NADH + H+ (R10907, EC 1.1.1.363). Catalysed by glucose-6-phosphate 1-dehydrogenase: MB46_05090, MB46_09620.
2. D-Glucono-1,5-lactone 6-phosphate => 6-Phospho-D-gluconate. D-Glucono-1,5-lactone 6-phosphate + H2O <=> 6-Phospho-D-gluconate (R02035, EC 3.1.1.31). Catalysed by 6-phosphogluconolactonase: MB46_05080; 6-phosphogluconolactonase: MB46_03225.
3. 6-Phospho-D-gluconate => D-Ribulose 5-phosphate. 6-Phospho-D-gluconate + NADP+ <=> D-Ribulose 5-phosphate + CO2 + NADPH + H+ (R01528, EC 1.1.1.44). Catalysed by 6-phosphogluconate dehydrogenase: MB46_09400, MB46_16110. Alternatively: 6-Phospho-D-gluconate + NAD+ <=> D-Ribulose 5-phosphate + CO2 + NADH + H+ (R10221, EC 1.1.1.343). Catalysed by 6-phosphogluconate dehydrogenase: MB46_09400, MB46_16110.
4. D-Ribulose 5-phosphate <=> D-Xylulose 5-phosphate (R01529, EC 5.1.3.1). Catalysed by ribulose-phosphate 3-epimerase: MB46_07715.
5. From the product of step 3: D-Ribulose 5-phosphate <=> D-Ribose 5-phosphate. D-Ribose 5-phosphate <=> D-Ribulose 5-phosphate (R01056, EC 5.3.1.6). Catalysed by ribose 5-phosphate isomerase B: MB46_13985, MB46_01295, MB46_09085.
6. D-Ribose 5-phosphate + D-Xylulose 5-phosphate <=> Sedoheptulose 7-phosphate + D-Glyceraldehyde 3-phosphate. Sedoheptulose 7-phosphate + D-Glyceraldehyde 3-phosphate <=> D-Ribose 5-phosphate + D-Xylulose 5-phosphate (R01641, EC 2.2.1.1). Catalysed by transketolase: MB46_05105.
7. Sedoheptulose 7-phosphate + D-Glyceraldehyde 3-phosphate <=> D-Erythrose 4-phosphate + D-Fructose 6-phosphate (R08575, EC 2.2.1.2). Catalysed by transaldolase: MB46_05100.
8. D-Erythrose 4-phosphate + D-Xylulose 5-phosphate <=> D-Fructose 6-phosphate + D-Glyceraldehyde 3-phosphate. D-Fructose 6-phosphate + D-Glyceraldehyde 3-phosphate <=> D-Erythrose 4-phosphate + D-Xylulose 5-phosphate (R01067, EC 2.2.1.1). Catalysed by transketolase: MB46_05105.
9. D-Fructose 6-phosphate <=> alpha-D-Glucose 6-phosphate. alpha-D-Glucose 6-phosphate <=> D-Fructose 6-phosphate (R13199, EC 5.3.1.9). Catalysed by glucose-6-phosphate isomerase: MB46_05095.
10. alpha-D-Glucose 6-phosphate <=> beta-D-Glucose 6-phosphate (R02739, EC 5.3.1.9). Catalysed by glucose-6-phosphate isomerase: MB46_05095.

Formaldehyde assimilation, ribulose monophosphate pathway (module M00345, partly present)
1. D-Ribulose 5-phosphate + Formaldehyde <=> D-arabino-Hex-3-ulose 6-phosphate. Reaction R05338. No gene is listed for this step.
2. D-arabino-Hex-3-ulose 6-phosphate <=> D-Fructose 6-phosphate. Reaction R05339. No gene is listed for this step.
3. D-Fructose 6-phosphate => D-Fructose 1,6-bisphosphate. ATP + D-Fructose 6-phosphate <=> ADP + D-Fructose 1,6-bisphosphate (R00756, EC 2.7.1.11). Catalysed by ATP-dependent phosphofructokinase / diphosphate-dependent phosphofructokinase: MB46_13565.
4. D-Fructose 1,6-bisphosphate <=> D-Glyceraldehyde 3-phosphate. D-Fructose 1,6-bisphosphate <=> Glycerone phosphate + D-Glyceraldehyde 3-phosphate (R01068, EC 4.1.2.13). Catalysed by fructose-bisphosphate aldolase, class II: MB46_01525, MB46_03145, MB46_14940.

Further reactions
  2-Dehydro-3-deoxy-6-phospho-D-gluconate <=> D-Glyceraldehyde 3-phosphate + Pyruvate (R05605, EC 4.1.2.14). Catalysed by 2-dehydro-3-deoxyphosphogluconate aldolase / (4S)-4-hydroxy-2-oxoglutarate aldolase: MB46_04315, MB46_14980.
  D-Ribose 5-phosphate <=> 5-Phospho-alpha-D-ribose 1-diphosphate. ATP + D-Ribose 5-phosphate <=> AMP + 5-Phospho-alpha-D-ribose 1-diphosphate (R01049, EC 2.7.6.1). Catalysed by ribose-phosphate pyrophosphokinase: MB46_02450.
  2-Dehydro-3-deoxy-D-gluconate => 2-Dehydro-3-deoxy-6-phospho-D-gluconate. ATP + 2-Dehydro-3-deoxy-D-gluconate <=> ADP + 2-Dehydro-3-deoxy-6-phospho-D-gluconate (R01541, EC 2.7.1.45). Catalysed by 2-dehydro-3-deoxygluconokinase: MB46_04300, MB46_14975.
  D-Fructose 6-phosphate <=> D-Fructose 1,6-bisphosphate. Diphosphate + D-Fructose 6-phosphate <=> Orthophosphate + D-Fructose 1,6-bisphosphate (R00764, EC 2.7.1.90). Catalysed by ATP-dependent phosphofructokinase / diphosphate-dependent phosphofructokinase: MB46_13565.
  D-Fructose 1,6-bisphosphate => D-Fructose 6-phosphate. D-Fructose 1,6-bisphosphate + H2O <=> D-Fructose 6-phosphate + Orthophosphate (R00762, EC 3.1.3.11). Catalysed by fructose-1,6-bisphosphatase II: MB46_02205.
  alpha-D-Glucose 6-phosphate <=> beta-D-Fructose 6-phosphate (R02740, EC 5.3.1.9). Catalysed by glucose-6-phosphate isomerase: MB46_05095.
  D-Gluconic acid => 6-Phospho-D-gluconate. ATP + D-Gluconic acid <=> ADP + 6-Phospho-D-gluconate (R01737, EC 2.7.1.12). Catalysed by gluconokinase: MB46_11110, MB46_11120.
  D-Ribose <=> D-Ribose 5-phosphate. ATP + D-Ribose <=> ADP + D-Ribose 5-phosphate (R01051, EC 2.7.1.15). Catalysed by ribokinase: MB46_15440.
  alpha-D-Ribose 1-phosphate <=> D-Ribose 5-phosphate (R01057, EC 5.4.2.2). Catalysed by phosphoglucomutase: MB46_15610.
  2-Deoxy-D-ribose 5-phosphate <=> D-Glyceraldehyde 3-phosphate. 2-Deoxy-D-ribose 5-phosphate <=> D-Glyceraldehyde 3-phosphate + Acetaldehyde (R01066, EC 4.1.2.4). Catalysed by deoxyribose-phosphate aldolase: MB46_02725.
  Deoxyribose <=> 2-Deoxy-D-ribose 5-phosphate. 2-Deoxy-D-ribose 5-phosphate + ADP <=> Deoxyribose + ATP (R02750, EC 2.7.1.15). Catalysed by ribokinase: MB46_15440.

Modules complete in this genome
  Glucuronate degradation, glucuronate => pyruvate + glyceraldehyde-3P (M00061)
  Pentose phosphate pathway (Pentose phosphate cycle) (M00004)
  PRPP biosynthesis, ribose-5P => PRPP (M00005)
  Pentose phosphate pathway, oxidative phase, glucose-6P => ribulose-5P (M00006)
  Pentose phosphate pathway, non-oxidative phase, fructose-6P => ribose-5P (M00007)
